MapMan bin: Protein homeostasis > ubiquitin-proteasome system > membrane-associated protein degradation > ER-associated protein degradation (ERAD) > substrate processing > deglycosylating peptide:N-glycanase (PNG1)
Species: Triticum turgidum
Database: MapMan bin assignment (PLAZA 5.0)
Identifier: 19.2.4.2.3.4
Parent bin: Protein homeostasis > ubiquitin-proteasome system > membrane-associated protein degradation > ER-associated protein degradation (ERAD) > substrate processing

Genes assigned to this bin (2):
- TRITD2Bv1G098550
- TRITD2Av1G098220
